Galactose metabolism - Fannyhessea vaginae
KEGG pathway fvg00052
Organism: Fannyhessea vaginae (Prokaryotes > Bacteria > Actinomycetota > Fannyhessea)
Projected from a reference pathway through KEGG orthologs, so not all of it need apply to this organism.
Class: Metabolism > Carbohydrate metabolism

[UDP-Galf biosynthesis, UDP-Glc => UDP-Galf (module M01004, complete in this genome)]
1. UDP-glucose <=> UDP-alpha-D-galactose (R00291, EC 5.1.3.2). Catalysed by UDP-glucose 4-epimerase: galE (I6G91_05675).
2. UDP-alpha-D-galactose <=> UDP-alpha-D-galactofuranose (R00505, EC 5.4.99.9). Catalysed by UDP-galactopyranose mutase: glf (I6G91_01340).

[Further reactions]
* D-Galactose <=> alpha-D-Galactose (R10619, EC 5.1.3.3). Catalysed by aldose 1-epimerase: I6G91_00015.
* D-Tagatose 6-phosphate <=> D-Tagatose 1,6-bisphosphate. D-Tagatose 6-phosphate + ATP <=> D-Tagatose 1,6-bisphosphate + ADP (R03236, EC 2.7.1.144). Catalysed by tagatose 6-phosphate kinase: I6G91_03370.
* Galactitol => Galactitol 1-phosphate. Galactitol + Protein N(pi)-phospho-L-histidine <=> Galactitol 1-phosphate + Protein histidine (R05570, EC 2.7.1.200). Catalysed by galactitol PTS system EIIA component: I6G91_00955, I6G91_03330; galactitol PTS system EIIB component: I6G91_00960, I6G91_02295, I6G91_03350; galactitol PTS system EIIC component: I6G91_00965, I6G91_03345.
* Sucrose => D-Glucose + D-Fructose. Sucrose + H2O <=> D-Fructose + D-Glucose (R00801, EC 3.2.1.26). Catalysed by beta-fructofuranosidase: I6G91_01460.
* Raffinose => Melibiose. Raffinose + H2O <=> Melibiose + D-Fructose (R02410, EC 3.2.1.26). Catalysed by beta-fructofuranosidase: I6G91_01460.
* Stachyose => D-Gal alpha 1->6D-Gal alpha 1->6D-Glucose. Stachyose + H2O <=> D-Gal alpha 1->6D-Gal alpha 1->6D-Glucose + D-Fructose (R03635, EC 3.2.1.26). Catalysed by beta-fructofuranosidase: I6G91_01460.
* D-Glucose 1-phosphate <=> UDP-glucose. UTP + D-Glucose 1-phosphate <=> Diphosphate + UDP-glucose (R00289, EC 2.7.7.9). Catalysed by UTP--glucose-1-phosphate uridylyltransferase: I6G91_03905.
* D-Glucose 1-phosphate <=> alpha-D-Glucose 6-phosphate (R00959, EC 5.4.2.2). Catalysed by phosphoglucomutase: I6G91_03205.
* N-Acetyl-D-galactosamine => N-Acetyl-D-galactosamine 6-phosphate. N-Acetyl-D-galactosamine + Protein N(pi)-phospho-L-histidine <=> N-Acetyl-D-galactosamine 6-phosphate + Protein histidine (R08366, EC 2.7.1.-). Catalysed by N-acetylgalactosamine PTS system EIIB component: agaB (I6G91_03315); N-acetylgalactosamine PTS system EIIC component: I6G91_03310; N-acetylgalactosamine PTS system EIID component: I6G91_03305.
* D-Galactosamine 6-phosphate => D-Tagatose 6-phosphate. D-Galactosamine 6-phosphate + H2O <=> D-Tagatose 6-phosphate + Ammonia (R08365, EC 3.5.99.-). Catalysed by D-galactosamine 6-phosphate deaminase/isomerase: I6G91_03295.

[Compounds on the reference map, across all species]
UDP-glucose; D-Glucose; UDP-alpha-D-galactose; D-Fructose 6-phosphate; Sucrose; D-Fructose; D-Glucose 1-phosphate; Glycerone phosphate; Glycerol; D-Glyceraldehyde 3-phosphate; D-Galactose; myo-Inositol; D-Mannose; Lactose; alpha-D-Glucose; alpha-D-Galactose 1-phosphate; Raffinose; D-Glyceraldehyde; alpha-D-Glucose 6-phosphate; D-Sorbitol; D-Tagatose; D-Galactonate; alpha-D-Galactose; D-Tagatose 6-phosphate; D-Galactose 6-phosphate; N-Acetyl-D-galactosamine; 2-Dehydro-3-deoxy-D-galactonate; alpha-D-Galactosyl-(1->3)-1D-myo-inositol; 2-Dehydro-3-deoxy-6-phospho-D-galactonate; Stachyose; Galactitol; D-Galactosamine; D-Galactono-1,5-lactone; D-Galactono-1,4-lactone; UDP-alpha-D-galactofuranose; D-Tagatose 1,6-bisphosphate; Lactose 6'-phosphate; Melibiitol; Epimelibiose; 3-beta-D-Galactosyl-sn-glycerol; Melibiose; D-Gal alpha 1->6D-Gal alpha 1->6D-Glucose; Galactan; Galactitol 1-phosphate; N-Acetyl-D-galactosamine 6-phosphate; D-Galactosamine 6-phosphate

[Modules complete in this genome]
* UDP-Galf biosynthesis, UDP-Glc => UDP-Galf (M01004)

[Related pathways]
* Glycolysis / Gluconeogenesis; Pentose phosphate pathway; Pentose and glucuronate interconversions; Fructose and mannose metabolism; Amino sugar and nucleotide sugar metabolism
